DUMP biosynthesis in Methylocystis parvus

Class: Pyrimidine metabolism. Proteins placed by automatic annotation (unreviewed entries).

Sub-pathway: dUMP from dCTP (dUTP route)
Step 2 of 2: dUTP diphosphatase (EC 3.6.1.23). Genes: dut (F7D14_00025, A0A6B8M172)
  dUTP + H2O = dUMP + diphosphate + H(+) [RHEA:10248]
